# Photosynthesis - Stanieria cyanosphaera
KEGG pathway scs00195
Organism: Stanieria cyanosphaera (Prokaryotes > Bacteria > Cyanobacteriota > Stanieria)
The steps and any description are KEGG's general ones. This genome's genes are matched to them by orthology.
Class: Metabolism > Energy metabolism

Photosynthesis in green plants and specialized bacteria is the process of utilizing light energy to synthesize organic compounds from carbon dioxide and water. It consists of the light dependent part (light reaction) and the light independent part (dark reaction, carbon fixation). The light reaction takes place in thylakoid, a membrane-bound compartment inside chloroplasts and cyanobacteria. The light energy is used by photosystems I and II to generate proton motive force and reducing power (NADPH or NADH). The proton motive force is used by ATP synthase to generate ATP, essentially in the same way as the mitochondrial respiratory chain. The supplies of ATP and NAD(P)H are then used to fix carbon dioxide.

Reactions:
- Plastoquinol + Oxidized plastocyanin => Plastoquinone + Reduced plastocyanin. Plastoquinol + 2 Oxidized plastocyanin + 2 H+ <=> Plastoquinone + 2 Reduced plastocyanin + 4 H+ (R03817, EC 7.1.1.6). Catalysed by cytochrome b6-f complex iron-sulfur subunit: Sta7437_4686, Sta7437_1158.
- Plastoquinone + H2O => Plastoquinol + Oxygen. 2 H2O + 2 Plastoquinone + 4 hn <=> Oxygen + 2 Plastoquinol (R09503, EC 1.10.3.9). Catalysed by photosystem II P680 reaction center D1 protein: Sta7437_1935, Sta7437_0742, Sta7437_4687, Sta7437_3129; photosystem II P680 reaction center D2 protein: Sta7437_1178, Sta7437_1362.
- Reduced plastocyanin + Oxidized ferredoxin => Oxidized plastocyanin + Reduced ferredoxin. Reduced plastocyanin + Oxidized ferredoxin + hn <=> Oxidized plastocyanin + Reduced ferredoxin (R09542, EC 1.97.1.12). Catalysed by photosystem I P700 chlorophyll a apoprotein A1: Sta7437_2417; photosystem I P700 chlorophyll a apoprotein A2: Sta7437_2418; photosystem I iron-sulfur center: Sta7437_2118.

Other genes on the map:
- Sta7437_3995: photosystem II chlorophyll-binding protein CP47 [K02704]
- Sta7437_1179: photosystem II 44 kDa subunit reaction center protein [K02705]
- Sta7437_4436: Cytochrome b559 subunit alpha [K02707]
- Sta7437_4435: Cytochrome b559 subunit beta [K02708]
- Sta7437_0329: Photosystem II reaction center protein H [K02709]
- Sta7437_3018: Photosystem II reaction center protein I [K02710]
- Sta7437_4433: Photosystem II reaction center protein J [K02711]
- Sta7437_0977: Photosystem II reaction center protein K [K02712]
- Sta7437_4434: Photosystem II reaction center protein L [K02713]
- Sta7437_2892: Photosystem II reaction center protein M [K02714]
- Sta7437_1631: photosystem II manganese-stabilizing protein PsbO [K02716]
- Sta7437_3874: photosystem II oxygen evolving complex protein PsbP [K02717]
- Sta7437_3994: photosystem II protein PsbT [K02718]
- Sta7437_1898: Photosystem II 12 kDa extrinsic protein [K02719]
- Sta7437_3536: Cytochrome c-550 [K02720]
- Sta7437_3346: Photosystem II reaction center X protein [K02722]
- Sta7437_0860: Photosystem II protein Y [K02723]
- Sta7437_3395: Photosystem II reaction center protein Z [K02724]
- Sta7437_0116: photosystem II protein Psb27 [K08902]
- Sta7437_3949: Photosystem II reaction center Psb28 protein [K08903]
- Sta7437_3896: photosystem I protein PsaD [K02692]
- Sta7437_0827: Photosystem I reaction center subunit IV [K02693]
- Sta7437_0638: photosystem I reaction center protein PsaF subunit III [K02694]
- Sta7437_2467: photosystem I reaction center subunit VIII [K02696]
- Sta7437_0637: photosystem I reaction centre subunit IX / PsaJ [K02697]
- Sta7437_1833: Photosystem I reaction center subunit PsaK [K02698]
- Sta7437_1079: Photosystem I reaction center subunit PsaK [K02698]
- Sta7437_2466: Photosystem I reaction center subunit XI [K02699]
- Sta7437_3469: Photosystem I reaction center subunit XII [K02700]
- Sta7437_1157: Apocytochrome f [K02634]
- Sta7437_2708: Cytochrome b6 [K02635]
- Sta7437_2709: Cytochrome b6-f complex subunit 4 [K02637]
- Sta7437_2565: Cytochrome b6-f complex subunit 5 [K02640]
- Sta7437_4491: Cytochrome b6-f complex subunit 6 [K02642]
- Sta7437_1538: Cytochrome b6-f complex subunit 7 [K02643]
- Sta7437_0473: Cytochrome b6-f complex subunit 8 [K03689]
- Sta7437_1574: Plastocyanin [K02638]
- Sta7437_1690: ferredoxin (2Fe-2S) [K02639]
- Sta7437_2853: ferredoxin (2Fe-2S) [K02639]
- Sta7437_1442: ferredoxin (2Fe-2S) [K02639]
- Sta7437_3617: ferredoxin (2Fe-2S) [K02639]
- Sta7437_0766: Ferredoxin--NADP(+) reductase [K02641; EC 1.18.1.2]
- Sta7437_2312: cytochrome c class I [K08906]
- Sta7437_1575: Cytochrome c6 [K08906]
- Sta7437_2934: ATP synthase F1 subcomplex epsilon subunit [K02114]
- Sta7437_2933: ATP synthase F1 subcomplex beta subunit [K02112; EC 7.1.2.2, 7.2.2.1]
- Sta7437_3228: ATP synthase F1 subcomplex gamma subunit [K02115]
- Sta7437_3229: ATP synthase F1 subcomplex alpha subunit [K02111; EC 7.1.2.2, 7.2.2.1]
- Sta7437_3230: ATP synthase subunit delta [K02113]
- Sta7437_3231: ATP synthase subunit b [K02109]
- Sta7437_3232: ATP synthase F0 subcomplex B' subunit [K02109]
- Sta7437_3233: ATP synthase F0 subcomplex C subunit [K02110]
- Sta7437_3234: ATP synthase subunit a [K02108]

Modules complete in this genome:
- F-type ATPase, prokaryotes and chloroplasts (M00157)
- Cytochrome b6f complex (M00162)
- Photosystem II (M00161)
- Photosystem I (M00163)
